MapMan bin: Protein translocation > chloroplast > inner envelope TIC translocation system
Species: Tripterygium wilfordii
Database: MapMan bin assignment (PLAZA 5.0)
Identifier: 23.1.3
Parent bin: Protein translocation > chloroplast
Child terms with annotated genes: Protein translocation > chloroplast > inner envelope TIC translocation system > TIC-20 complex (5); Protein translocation > chloroplast > inner envelope TIC translocation system > translocation channel (Tic110) (2); Protein translocation > chloroplast > inner envelope TIC translocation system > co-chaperone (Tic40) (2); Protein translocation > chloroplast > inner envelope TIC translocation system > AAA-ATPase motor complex (7); Protein translocation > chloroplast > inner envelope TIC translocation system > redox regulon complex (9); Protein translocation > chloroplast > inner envelope TIC translocation system > regulatory factor (Tic22) (2); Protein translocation > chloroplast > inner envelope TIC translocation system > TOC-TIC interconnecting protein (Tic236) (1)

Protein translocation > chloroplast > inner envelope TIC translocation system > TIC-20 complex (5):
TWI36G1353, TWI36G1647, TWI53G1048, TWI75G0014, TWI75G0803

Protein translocation > chloroplast > inner envelope TIC translocation system > translocation channel (Tic110) (2):
TWI75G1891, TWI79G0650

Protein translocation > chloroplast > inner envelope TIC translocation system > co-chaperone (Tic40) (2):
TWI53G0342, TWI77G0063

Protein translocation > chloroplast > inner envelope TIC translocation system > AAA-ATPase motor complex (7):
TWI60G0429, TWI15G0238, TWI18G0540, TWI60G0622, TWI38G0335, TWI32G0611, TWI75G0221

Protein translocation > chloroplast > inner envelope TIC translocation system > redox regulon complex (9):
TWI12G1462, TWI14G0784, TWI23G0130, TWI32G0797, TWI34G0371, TWI75G0595, TWI75G0720, TWI75G1562, TWI79G0480

Protein translocation > chloroplast > inner envelope TIC translocation system > regulatory factor (Tic22) (2):
- TWI36G1436
- TWI53G0024

Protein translocation > chloroplast > inner envelope TIC translocation system > TOC-TIC interconnecting protein (Tic236) (1):
TWI34G1710
